# Protein biosynthesis > organelle machinery > mitochondrial ribosome biogenesis > large ribosomal subunit proteome > component bL27m

Organism: Beta vulgaris subsp. vulgaris
Source: MapMan bin assignment (MapMan store resource 534)

Genes assigned to this bin (1):
- bv6_154860_qroj

Identifier: 17.6.1.2.24
Parent bin: Protein biosynthesis > organelle machinery > mitochondrial ribosome biogenesis > large ribosomal subunit proteome
